Organism: Desulfotalea psychrophila LSv54, genome GCF_000025945.1 (Thermodesulfobacteriota); 5 of 7 orthologous groups of one pathway present.

- PncA, Ureidoacrylate amidohydrolase (COG1335; EC 3.5.1.110): DP_RS08750 (WP_041277818.1, 179 aa)
- RidA, Enamine deaminase RidA (COG0251; EC 3.5.99.10): DP_RS02430 (WP_041277532.1, 119 aa), DP_RS07040 (WP_011188625.1, 125 aa), DP_RS07625 (WP_265588604.1, 128 aa), DP_RS07645 (WP_265588605.1, 128 aa), DP_RS09590 (WP_011189119.1, 129 aa), DP_RS11440 (WP_011189483.1, 117 aa)
- NfnB, Malonic semialdehyde reductase (COG0778; EC 1.1.1.298): DP_RS00390 (WP_011187327.1, 169 aa), DP_RS03660 (WP_011187973.1, 218 aa), DP_RS04440 (WP_011188124.1, 176 aa), DP_RS04650 (WP_011188167.1, 274 aa), DP_RS06890 (WP_011188597.1, 275 aa), DP_RS13740 (WP_011189947.1, 209 aa)
- YdfG, 3-hydroxy acid dehydrogenase (COG4221; 1.1.1.298;EC 1.1.1.381): DP_RS03280 (WP_011187902.1, 249 aa)
- UraA, Xanthine/uracil permease (COG2233): DP_RS07185 (WP_041277744.1, 438 aa), DP_RS18745 (WP_265588590.1, 230 aa), DP_RS18750 (WP_011187919.1, 232 aa)
Not found in this genome: SsuD (COG2141), RutF (COG1853)

Pathway or system: Pyrimidine degradation.
